Organism: Xenopus tropicalis

Inferred computationally, by protein orthology, from the curated human pathway; names of forms and residue numbers follow that pathway's proteins.

Steps, following the curated links (steps without a link are placed after those that make their inputs):

(1) PI3K binds CD28
Equation: phospho CD28:B7-1/B7-2 [plasma membrane] + Class 1A PI3Ks [cytosol] -> CD28:PI3K [plasma membrane]
Where:
  phospho CD28:B7-1/B7-2 = complex of 2 FYN,LCK, B7-1 homodimer/ B7-2, Phospho CD28 homodimer
  FYN,LCK = any of FYN, LCK
  B7-1 homodimer/ B7-2 = any of CD80 dimer, CD86
  CD80 dimer = complex of 2 cd86
  Phospho CD28 homodimer = complex of 2 phospho-cd28
  phospho-cd28: with O4'-phospho-L-tyrosine at 191
  Class 1A PI3Ks = any of PI3K gamma, PI3K alpha, PI3K beta
  PI3K gamma = complex of PI3-kinase gamma, regulatory subunit, PIK3CG
  PI3-kinase gamma, regulatory subunit = any of PIK3R5, PIK3R6
  PI3K alpha = complex of PIK3CA, PI3K-regulatory subunits
  PI3K-regulatory subunits = any of PIK3R1, PIK3R2, PIK3R3
  PI3K beta = complex of PI3K-regulatory subunits, PIK3CB
  CD28:PI3K = complex of phospho CD28:B7-1/B7-2, Class 1A PI3Ks
References, PMID: 12670391, 11884439, 8621607, 20379207, 8183372
Follows, from another pathway: Phosphorylation of CD28
Next: step 2

(2) CD28 bound PI3K phosphorylates PIP2 to PIP3
Equation: ATP [cytosol] + PIP2 [plasma membrane] -> ADP [cytosol] + PIP3 [plasma membrane]
Catalyst: CD28:PI3K [plasma membrane], 1-phosphatidylinositol-4,5-bisphosphate 3-kinase activity (EC 2.7.1.153)
Where:
  PIP2 = 1-phosphatidyl-1D-myo-inositol 4,5-bisphosphate(5-)
  PIP3 = 1-phosphatidyl-1D-myo-inositol 3,4,5-trisphosphate(7-)
References, PMID: 12660731, 11884439, 8183372
Next: step 3
Leads on, in another pathway, to: Translocation of Vav1 to CD28; Translocation of PDK1 to Plasma membrane

(3) PIP3 recruits PDPK1 to the membrane
Equation: PDPK1 [cytosol] + PIP3 [plasma membrane] -> PDPK1:PIP3 [plasma membrane]
Where:
  PDPK1:PIP3 = complex of PDPK1, PIP3
References, PMID: 9895304
Follows, from another pathway: PI3K alpha, beta, gamma convert PIP2 to PIP3; PI3K produces PIP3 and other phosphatidyl inositides; VEGFA dimer:p-6Y-VEGFR2 dimer:PI3K phosphorylates PIP2 to PIP3; G beta:gamma activated PI3Kgamma converts PIP2 to PIP3; PI3K phosphorylates PIP2 to PIP3

(4) p-S400-Cot phosphorylates NIK
Equation: MAP3K14 + ATP -> ADP + p-MAP3K14 (map3k14)
Location: cytosol
Catalyst: phospho-map3k8 {O-phospho-L-serine at 400}, MAP kinase kinase kinase activity (active unit: MAP3K8) (EC 2.7.11.25)
Where:
  p-MAP3K14 (map3k14): with phosphorylated residue
References, PMID: 18439422

Members (15): cd28, cd86, fyn, lck, map3k14, map3k8, pdpk1, pik3ca, pik3cb, pik3cg, pik3r1, pik3r2, pik3r3, pik3r5, pik3r6

Pathway: CD28 dependent PI3K/Akt signaling
Reactome R-XTR-389357

Part of: CD28 co-stimulation

References, PMID: 12670391, 15046602